Vibrio cholerae infection - Equus caballus (horse)
KEGG pathway ecb05110
Organism: Equus caballus (horse) (Eukaryotes > Animals > Mammals > Perissodactyla)
Projected from a reference pathway through KEGG orthologs, so not all of it need apply to this organism.
Class: Human Diseases > Infectious disease: bacterial

Cholera toxin (CTX) is one of the main virulence factors of Vibrio cholerae. Once secreted, CTX B-chain (CTXB) binds to ganglioside GM1 on the surface of the host's cells. After binding takes place, the entire CTX complex is carried from plasma membrane (PM) to endoplasmic reticulum (ER). In the ER, the A-chain (CTXA) is recognized by protein disulfide isomerase (PDI), unfolded, and delivered to the membrane where the membrane-associated ER-oxidase, Ero1, oxidizes PDI to release the CTXA into the protein-conducting channel, Sec61. CTXA is then retro-translocated to the cytosol and induces water and electrolyte secretion by increasing cAMP levels via adenylate cyclase (AC) to exert toxicity. Other than CTX, Vibrio cholerae generates several toxins that are perilous to eukaryotic cells. Zonula occludens toxin (ZOT) causes tight junction disruption through protein kinase C-dependent actin polymerization. RTX toxin (RtxA) causes actin depolymerization by covalently cross-linking actin monomers into dimers, trimers, and higher multimers. Vibrio cholerae cytolysin (VCC) is an important pore-forming toxin. The assembly of VCC anion channels in cells cause vacuolization and lysis.

## Interactions and regulation (reference wiring, genes placed by orthology)
  Key: -> activation, -| inhibition, => induced expression, =| repressed expression, --- binding, -+- dissociation, ..> indirect effect, -/- lost interaction, ... state change.
  ATP6V1A group (ATP6V1A, ATP6V1B1, ATP6V1B2, ATP6V1C1, ATP6V1C2, ATP6V1D, ATP6V1E1, ATP6V1E2, ATP6V1F, ATP6V1G1, ATP6V1G3, ATP6V1G2, ATP6V0E1, ATP6V0E2, ATP6V0A1, ATP6V0A2, ATP6V0A4, TCIRG1, ATP6V0D2, ATP6V0D1, ATP6V1H, ATP6AP1, ATP6V0C, ATP6V0B, 100064677 [ATPeV1G]) -> H+ (phosphorylation)
  ERO1A -> PDIA4
  GNAS/100050675 [GNAS] -> ADCY3/ADCY9
  KCNQ1 -> Potassium cation (phosphorylation)
  KCNQ1 -> PRKACB/PRKACA; SLC12A2; ADCY3/ADCY9 (phosphorylation) via 3',5'-Cyclic AMP
  PRKACB/PRKACA -> ADCY3/ADCY9 (phosphorylation) via 3',5'-Cyclic AMP
  PRKACB/PRKACA -> CFTR (phosphorylation)
  CFTR -> Cl- (phosphorylation)
  SLC12A2 -> Potassium cation; Sodium cation; Cl- (phosphorylation)
  SLC12A2 -> PRKACB/PRKACA; ADCY3/ADCY9 (phosphorylation) via 3',5'-Cyclic AMP
  PRKCA -> PLCG1/PLCG2 (phosphorylation) via Diacylglycerol
  PRKCA -> ACTB/ACTG1 (phosphorylation)

## Genes
  PLCG1 (100070545): 1-phosphatidylinositol 4,5-bisphosphate phosphodiesterase gamma-1 isoform X3 [K01116; EC 3.1.4.11]
  ATP6V1H (100054947): V-type proton ATPase subunit H isoform X1 [K02144]
  ATP6V1A (100061223): V-type proton ATPase catalytic subunit A [K02145; EC 7.1.2.2]
  ATP6V0D2 (100049996): V-type proton ATPase subunit d 2 isoform X1 [K02146]
  ATP6V0D1 (100053316): V-type proton ATPase subunit d 1 [K02146]
  ATP6V1B1 (100050282): V-type proton ATPase subunit B, kidney isoform [K02147]
  ATP6V1B2 (100055525): V-type proton ATPase subunit B, brain isoform [K02147]
  ATP6V1C1 (100056307): V-type proton ATPase subunit C 1 [K02148]
  ATP6V1C2 (100057005): V-type proton ATPase subunit C 2 isoform X5 [K02148]
  ATP6V1C1 (111767396): V-type proton ATPase subunit C 1 isoform X1 [K02148]
  ATP6V1D (100052659): V-type proton ATPase subunit D [K02149]
  ATP6V1E1 (100049854): V-type proton ATPase subunit E 1 [K02150]
  ATP6V1E2 (100053341): V-type proton ATPase subunit E 2 [K02150]
  ATP6V1F (102148469): V-type proton ATPase subunit F [K02151]
  ATP6V1G1 (100051132): V-type proton ATPase subunit G 1 [K02152]
  ATP6V1G3 (100051640): V-type proton ATPase subunit G 3 [K02152]
  100064677: V-type H+-transporting ATPase subunit G [K02152]
  ATP6V1G2 (102150189): V-type proton ATPase subunit G 2 [K02152]
  ATP6V0E1 (100069785): V-type proton ATPase subunit e 1 [K02153]
  ATP6V0E2 (100629184): V-type proton ATPase subunit e 2 [K02153]
  ATP6V0A1 (100052802): V-type proton ATPase 116 kDa subunit a isoform X4 [K02154]
  ATP6V0A2 (100061140): V-type proton ATPase 116 kDa subunit a [K02154]
  ATP6V0A4 (100064797): V-type proton ATPase 116 kDa subunit a isoform X1 [K02154]
  TCIRG1 (100146660): V-type proton ATPase 116 kDa subunit a isoform X1 [K02154]
  ATP6V0C (100065783): V-type proton ATPase 16 kDa proteolipid subunit [K02155]
  PRKCA (100063318): protein kinase C alpha type isoform X1 [K02677; EC 2.7.11.13]
  ATP6V0B (100146553): V-type proton ATPase 21 kDa proteolipid subunit [K03661]
  ATP6AP1 (100630677): V-type proton ATPase subunit S1 [K03662]
  PRKACB (100052828): cAMP-dependent protein kinase catalytic subunit beta isoform X1 [K04345; EC 2.7.11.11]
  PRKACA (100064302): cAMP-dependent protein kinase catalytic subunit alpha isoform X3 [K04345; EC 2.7.11.11]
  100050675: neuroendocrine secretory protein 55 [K04632]
  GNAS (100056464): guanine nucleotide-binding protein G(s) subunit alpha isoform X1 [K04632]
  KCNQ1 (100060336): potassium voltage-gated channel KQT-like subfamily member 1 [K04926]
  CFTR (100071259): cystic fibrosis transmembrane conductance regulator [K05031; EC 5.6.1.6]
  ACTB (100033878): actin, cytoplasmic 1 [K05692]
  ACTG1 (100050139): actin, cytoplasmic 2 [K05692]
  TJP1 (100050412): tight junction protein ZO-1 isoform X1 [K05701]
  PLCG2 (100055670): 1-phosphatidylinositol 4,5-bisphosphate phosphodiesterase gamma-2 isoform X2 [K05859; EC 3.1.4.11]
  TJP2 (100050442): tight junction protein 2 [K06098]
  SEC61G (100629979): protein transport protein Sec61 subunit gamma [K07342]
  ARF2 (100049809): ADP-ribosylation factor 4 [K07937]
  ARF1 (100060911): ADP-ribosylation factor 1 [K07937]
  ADCY3 (100055961): adenylate cyclase type 3 [K08043; EC 4.6.1.1]
  ADCY9 (100066046): adenylate cyclase type 9 [K08049; EC 4.6.1.1]
  SEC61B (100630021): protein transport protein Sec61 subunit beta [K09481]
  PDIA4 (100060535): protein disulfide-isomerase A4 [K09582; EC 5.3.4.1]
  KDELR1 (100050944): ER lumen protein-retaining receptor 1 [K10949]
  KDELR3 (100070048): ER lumen protein-retaining receptor 3 [K10949]
  KDELR2 (102150227): ER lumen protein-retaining receptor 2 isoform X1 [K10949]
  ERO1A (100054748): ERO1-like protein alpha isoform X1 [K10950; EC 1.8.4.-]
  SLC12A2 (100073036): solute carrier family 12 member 2 isoform X1 [K10951]
  SEC61A1 (100054080): protein transport protein Sec61 subunit alpha [K10956]
  SEC61A2 (100069336): protein transport protein Sec61 subunit alpha isoform X1 [K10956]
